Biosynthesis of various plant secondary metabolites - Candidatus Nitrosotenuis sp. DW1
KEGG pathway niu00999
Organism: Candidatus Nitrosotenuis sp. DW1 (Prokaryotes > Archaea > Nitrososphaerota > Nitrosotenuis)
Genes are placed on KEGG's reference pathway by orthology. The organism may not use every step.
Class: Metabolism > Biosynthesis of other secondary metabolites

## Reactions
L-Methionine => S-Adenosyl-L-methionine. Orthophosphate + Diphosphate + S-Adenosyl-L-methionine <=> ATP + L-Methionine + H2O (R00177, EC 2.5.1.6). Catalysed by S-adenosylmethionine synthetase: DSQ19_01100, DSQ19_10010.
3-Dehydroshikimate => 3,5-Dehydroshikimate. 3-Dehydroshikimate + NADP+ <=> 3,5-Dehydroshikimate + NADPH + H+ (R12885, EC 1.1.1.25). Catalysed by shikimate dehydrogenase: aroE (DSQ19_02815).
